Quorum sensing - Candidatus Mycobacterium methanotrophicum
KEGG pathway mmeh02024
Organism: Candidatus Mycobacterium methanotrophicum (Prokaryotes > Bacteria > Actinomycetota > Mycobacterium)
Derived from the reference map by orthology, which does not show that the pathway is active here.
Only part of this genome's gene assignments is listed here.
Class: Cellular Processes > Cellular community - prokaryotes

Quorum sensing (QS) is a regulatory system that allows bacteria to share information about cell density and adjust gene expression accordingly. All QS bacteria produce and release chemical signal molecules called autoinducers (AIs) that increase in concentration as a function of cell density. The most commonly studied AIs belong to one of the following three categories: acylated homoserine lactones, also referred to as AI-1, used by Gram-negative bacteria; peptide signals, used by Gram-positive bacteria; and AI-2, used by both Gram-negative and Gram-positive bacteria. QS can be divided into at least 4 steps: production of AIs by the bacterial cell; release of AIs, either actively or passively, into the surrounding environment; recognition of AIs by specific receptors; and leading to changes in gene regulation once they exceed a threshold concentration. The processes controlled by QS include virulence, competence, conjugation, antibiotic production, motility, sporulation, and biofilm formation.

[Genes]
* M5I08_13835: 3-deoxy-7-phosphoheptulonate synthase class II [K01626; EC 2.5.1.54]
* M5I08_13880: long-chain fatty acid--CoA ligase [K01897; EC 6.2.1.3]
* secA (M5I08_09155): preprotein translocase subunit SecA [K03070; EC 7.4.2.8]
* secA2 (M5I08_16790): preprotein translocase subunit SecA [K03070; EC 7.4.2.8]
* secE (M5I08_03290): preprotein translocase subunit SecE [K03073]
* secG (M5I08_12485): preprotein translocase subunit SecG [K03075]
* secY (M5I08_03985): preprotein translocase subunit SecY [K03076]
* ffh (M5I08_05645): signal recognition particle subunit SRP54 [K03106; EC 3.6.5.4]
* ftsY (M5I08_05620): fused signal recognition particle receptor [K03110]
* yajC (M5I08_17620): preprotein translocase subunit YajC [K03210]
* yidC (M5I08_24560): YidC/Oxa1 family membrane protein insertase [K03217]
* M5I08_01395: ABC transporter ATP-binding protein [K10823]
* M5I08_04140: Crp/Fnr family transcriptional regulator [K10914]
* ribD (M5I08_12385): diaminohydroxyphosphoribosylaminopyrimidine deaminase / 5-amino-6-(5-phosphoribosylamino)uracil reductase [K11752; EC 3.5.4.26, 1.1.1.193]
* M5I08_01380: ABC transporter substrate-binding protein [K15580]
